Organism: Bifidobacterium anseris. Proteins placed by automatic annotation (unreviewed entries).

Sub-pathway: (S)-lactate from pyruvate
Step 1 of 1: L-lactate dehydrogenase (EC 1.1.1.27). Genes: ldh (CGZ88_0063, A0A2N5J126)
  (S)-lactate + NAD(+) = pyruvate + NADH + H(+) [RHEA:23444]

Pathway: pyruvate fermentation to lactate (fermentation) in Bifidobacterium anseris.
